# Rhobtb2
Organism: Rattus norvegicus (translated from human by orthology)
Modification: phosphorylation
Evidence: text mining, prediction, high-throughput screens or automatic expansion of pathway diagrams; not curated as such by hand; the effect may be indirect

Proteins and sites reported downstream:
Pxn: Ser83 [REACH; PMID 28214467]